Coenzyme A biosynthesis in Providencia sneebia DSM 19967

Class: Cofactor biosynthesis. Proteins placed by automatic annotation (unreviewed entries).

Sub-pathway: CoA from (R)-pantothenate
Step 3 of 5: phosphopantothenoylcysteine decarboxylase (EC 4.1.1.36); phosphopantothenate--cysteine ligase (CTP) (EC 6.3.2.5). Genes: coaBC (OO7_01486, K8WMX9)
  N-[(R)-4-phosphopantothenoyl]-L-cysteine + H(+) = (R)-4'-phosphopantetheine + CO2 [RHEA:16793]
  (R)-4'-phosphopantothenate + L-cysteine + CTP = N-[(R)-4-phosphopantothenoyl]-L-cysteine + CMP + diphosphate + H(+) [RHEA:19397]
Step 4 of 5: pantetheine-phosphate adenylyltransferase (EC 2.7.7.3). Genes: coaD (OO7_01306, K8WYK9)
  (R)-4'-phosphopantetheine + ATP + H(+) = 3'-dephospho-CoA + diphosphate [RHEA:19801]
Step 5 of 5: dephospho-CoA kinase (EC 2.7.1.24). Genes: coaE (OO7_13129, K8W5R2)
  3'-dephospho-CoA + ATP = ADP + CoA + H(+) [RHEA:18245]
